Tricarboxylic acid cycle in Pradoshia eiseniae

Class: Carbohydrate metabolism. Proteins placed by automatic annotation (unreviewed entries).

Sub-pathway: (S)-malate from fumarate
Step 1 of 1: fumarate hydratase (EC 4.2.1.2). Genes: fumC (CYL18_09720, A0A2S7N0D5)
  (S)-malate = fumarate + H2O [RHEA:12460]

Sub-pathway: oxaloacetate from (S)-malate (quinone route)
Step 1 of 1: malate dehydrogenase (quinone) (EC 1.1.5.4). Genes: mqo (CYL18_05230, A0A2S7N1Y5)
  (S)-malate + a quinone = a quinol + oxaloacetate [RHEA:46012]

Sub-pathway: isocitrate from oxaloacetate
Step 1 of 2: citrate synthase (unknown stereospecificity) (EC 2.3.3.16); citrate (Si)-synthase (EC 2.3.3.1). Genes: CYL18_13430 (A0A2S7MY29), CYL18_02040 (A0A2S7N3U8)
  oxaloacetate + acetyl-CoA + H2O = citrate + CoA + H(+) [RHEA:16845]
Step 2 of 2: aconitate hydratase (EC 4.2.1.3). Genes: acnA (CYL18_13795, A0A2S7MXL7)
  citrate = D-threo-isocitrate [RHEA:10336]

Sub-pathway: succinate from succinyl-CoA (ligase route)
Step 1 of 1: succinate--CoA ligase (ADP-forming) (EC 6.2.1.5); succinate--CoA ligase (GDP-forming) (EC 6.2.1.4). Genes: sucD (CYL18_08315, A0A2S7N1I4), sucC (CYL18_08320, A0A2S7N1K5)
  succinate + ATP + CoA = succinyl-CoA + ADP + phosphate [RHEA:17661]
  GTP + succinate + CoA = succinyl-CoA + GDP + phosphate [RHEA:22120]
